Photosystem I in Thermoactinomyces vulgaris 2H

Genome GCF_005886755.1 (Bacilli); 1 of 17 orthologous groups present.

- Ycf37, Photosystem I assembly protein Ycf37, contains TPR repeats (COG5714): FA954_RS12450 (WP_037994763.1, 443 aa)
Not found in this genome: PsaA (COG5701), PsaB (COG5702), PsaC (COG5703), PsaD (COG5704), PsaE (COG5705), PsaF (COG5706), PsaI (COG5707), PsaJ (COG5708), PsaK (COG5709), PsaL (COG5710), PsaM (COG5711), Ycf4 (COG5712), Ycf3 (COG5713), Ycf33 (COG5715), LHCA5 (COG5743), PsaX (COG5745)
